Peroxisome - Streptococcus pasteurianus
KEGG pathway stb04146
Organism: Streptococcus pasteurianus (Prokaryotes > Bacteria > Bacilli > Streptococcus)
Genes are placed on KEGG's reference pathway by orthology. The organism may not use every step.
Class: Cellular Processes > Transport and catabolism

Peroxisomes are essential organelles that play a key role in redox signalling and lipid homeostasis. They contribute to many crucial metabolic processes such as fatty acid oxidation, biosynthesis of ether lipids and free radical detoxification. The biogenesis of peroxisomes starts with the early peroxins PEX3, PEX16 and PEX19 and proceeds via several steps. The import of membrane proteins into peroxisomes needs PEX19 for recognition, targeting and insertion via docking at PEX3. Matrix proteins in the cytosol are recognized by peroxisomal targeting signals (PTS) and transported to the docking complex at the peroxisomal membrane. Peroxisomes' deficiencies lead to severe and often fatal inherited peroxisomal disorders (PD). PDs are usually classified in two groups. The first group is disorders of peroxisome biogenesis which include Zellweger syndrome, and the second group is single peroxisomal enzyme deficiencies.

Genes:
* mvaK1 (SGPB_1176): mevalonate kinase [K00869; EC 2.7.1.36]
* icd (SGPB_0584): isocitrate dehydrogenase [K00031; EC 1.1.1.42]
* sodA (SGPB_0544): superoxide dismutase [K04564; EC 1.15.1.1]
